Pantothenate and CoA biosynthesis - Aliivibrio salmonicida
KEGG pathway vsa00770
Organism: Aliivibrio salmonicida (Prokaryotes > Bacteria > other Gammaproteobacteria > Aliivibrio)
Derived from the reference map by orthology, which does not show that the pathway is active here.
Class: Metabolism > Metabolism of cofactors and vitamins

[Coenzyme A biosynthesis, pantothenate => CoA (module M00120, complete in this genome)]
1. Pantothenate => D-4'-Phosphopantothenate. ATP + Pantothenate <=> ADP + D-4'-Phosphopantothenate (R03018, EC 2.7.1.33). Catalysed by type I pantothenate kinase: coaA (VSAL_I2875).
2. D-4'-Phosphopantothenate => (R)-4'-Phosphopantothenoyl-L-cysteine. CTP + D-4'-Phosphopantothenate + L-Cysteine <=> CMP + Diphosphate + (R)-4'-Phosphopantothenoyl-L-cysteine (R04231, EC 6.3.2.5). Catalysed by phosphopantothenoylcysteine decarboxylase / phosphopantothenate---cysteine ligase: coaBC (VSAL_I0193).
3. (R)-4'-Phosphopantothenoyl-L-cysteine => Pantetheine 4'-phosphate. (R)-4'-Phosphopantothenoyl-L-cysteine <=> Pantetheine 4'-phosphate + CO2 (R03269, EC 4.1.1.36). Catalysed by phosphopantothenoylcysteine decarboxylase / phosphopantothenate---cysteine ligase: coaBC.
4. Pantetheine 4'-phosphate <=> Dephospho-CoA. ATP + Pantetheine 4'-phosphate <=> Diphosphate + Dephospho-CoA (R03035, EC 2.7.7.3). Catalysed by pantetheine-phosphate adenylyltransferase: coaD (VSAL_I0186).
5. Dephospho-CoA => CoA. ATP + Dephospho-CoA <=> ADP + CoA (R00130, EC 2.7.1.24). Catalysed by dephospho-CoA kinase: coaE (VSAL_I2633).

[Pantothenate biosynthesis, valine/L-aspartate => pantothenate (module M00119, partly present)]
1. L-Valine <=> 3-Methyl-2-oxobutanoic acid. Reaction R01214. No gene is listed for this step.
2. 3-Methyl-2-oxobutanoic acid => 2-Dehydropantoate. 5,10-Methylenetetrahydrofolate + 3-Methyl-2-oxobutanoic acid + H2O <=> Tetrahydrofolate + 2-Dehydropantoate (R01226, EC 2.1.2.11). Catalysed by 3-methyl-2-oxobutanoate hydroxymethyltransferase: panB (VSAL_I2609).
3. 2-Dehydropantoate <=> (R)-Pantoate. (R)-Pantoate + NADP+ <=> 2-Dehydropantoate + NADPH + H+ (R02472, EC 1.1.1.169). Catalysed by 2-dehydropantoate 2-reductase: panE (VSAL_I0942).
4. New starting compound: L-Aspartate => beta-Alanine. L-Aspartate <=> beta-Alanine + CO2 (R00489, EC 4.1.1.11). Catalysed by aspartate 1-decarboxylase: VSAL_I2032.
5. (R)-Pantoate + beta-Alanine => Pantothenate. ATP + (R)-Pantoate + beta-Alanine <=> AMP + Diphosphate + Pantothenate (R02473, EC 6.3.2.1). Catalysed by pantoate--beta-alanine ligase: panC (VSAL_I2610).

[Further reactions]
- Pantetheine 4'-phosphate <=> Dephospho-CoA. Dephospho-CoA + H2O <=> Pantetheine 4'-phosphate + AMP (R03036, EC 3.6.1.9). Catalysed by nucleoside triphosphate diphosphatase: VSAL_I2516.
- CoA + Apo-[acyl-carrier protein] => Acyl-carrier protein + Adenosine 3',5'-bisphosphate. CoA + Apo-[acyl-carrier protein] <=> Adenosine 3',5'-bisphosphate + Acyl-carrier protein (R01625, EC 2.7.8.7). Catalysed by holo-[acyl-carrier protein] synthase: acpS (VSAL_I2521).
- Pyruvate => (S)-2-Acetolactate. (S)-2-Acetolactate + CO2 <=> 2 Pyruvate (R00226, EC 2.2.1.6). Catalysed by acetolactate synthase I/II/III large subunit: ilvI (VSAL_I2706); acetolactate synthase I/III small subunit: ilvH (VSAL_I2705); acetolactate synthase II small subunit: ilvM (VSAL_I0054).
- (S)-2-Acetolactate => (R)-2,3-Dihydroxy-3-methylbutanoate. (R)-2,3-Dihydroxy-3-methylbutanoate + NADP+ <=> (S)-2-Acetolactate + NADPH + H+ (R04439, EC 1.1.1.86). Catalysed by ketol-acid reductoisomerase: ilvC (VSAL_I0087).
- (R)-2,3-Dihydroxy-3-methylbutanoate => 3-Methyl-2-oxobutanoic acid. (R)-2,3-Dihydroxy-3-methylbutanoate <=> 3-Methyl-2-oxobutanoic acid + H2O (R04441, EC 4.2.1.9). Catalysed by dihydroxy-acid dehydratase: ilvD (VSAL_I0053).
- Pantetheine => Pantetheine 4'-phosphate. ATP + Pantetheine <=> ADP + Pantetheine 4'-phosphate (R02971, EC 2.7.1.33). Catalysed by type I pantothenate kinase: coaA.
- N-((R)-Pantothenoyl)-L-cysteine => (R)-4'-Phosphopantothenoyl-L-cysteine. ATP + N-((R)-Pantothenoyl)-L-cysteine <=> ADP + (R)-4'-Phosphopantothenoyl-L-cysteine (R04391, EC 2.7.1.33). Catalysed by type I pantothenate kinase: coaA.

[Modules complete in this genome]
- Coenzyme A biosynthesis, pantothenate => CoA (M00120)
